A KEGG organism pathway
Organism: Mycoplasma nasistruthionis (Prokaryotes > Bacteria > Mycoplasmatota > Mycoplasma)
Derived from the reference map by orthology, which does not show that the pathway is active here.

## Genes
dnaE (FG904_01190): DNA polymerase III subunit alpha [K02337; EC 2.7.7.7]
FG904_02750: PolC-type DNA polymerase III [K03763; EC 2.7.7.7]
FG904_02795: AAA family ATPase [K02341; EC 2.7.7.7]
FG904_00610: hypothetical protein [K02340; EC 2.7.7.7]
FG904_02625: hypothetical protein [K02338; EC 2.7.7.7]
FG904_02025: DNA helicase [K02314; EC 5.6.2.3]
dnaG (FG904_00960): DNA primase [K02316; EC 2.7.7.101]
FG904_01065: single-stranded DNA-binding protein [K03111]
FG904_02520: ribonuclease HIII [K03470; EC 3.1.26.4]
FG904_03075: ribonuclease HII [K03470; EC 3.1.26.4]
ligA (FG904_03000): DNA ligase (NAD(+)) LigA [K01972; EC 6.5.1.2]

This pathway is DNA replication - Mycoplasma nasistruthionis.
KEGG pathway mnh03030
Class: Genetic Information Processing > Replication and repair
